SHANK3 pathway involved in Phelan-McDermid syndrome
Organism: Rattus norvegicus. WikiPathways WP5566.
This pathway was inferred from Homo sapiens pathway WP5566.gpml (WP5566_r141133) with a 97.0% conversion rate.
Classified as: Phelan-McDermid syndrome; disease pathway

This pathway shows the molecular pathway around the SHANK3 gene. Mutations in SHANK3 can cause Phelan-McDermid syndrome.

Interactions (the order is not curated; it follows the arrows of the diagram):
1. glutamate binds Grin2b:Grin1 complex (PMID 29887499)
2. ih - current stimulates Hcn1
3. Adgrl1 binds Shank3 (proven in rodent brain; PMID 10964907)
4. Shank3 binds Gria2:Gria1 complex (stimulated by Arhgap44; PMID 37210067, 23739967)
5. Shank3 stimulates Hcn1 (PMID 29427308)
6. Shank3 binds Camk2a (PMID 33235361)
7. Shank3 binds Homer1 (PMID 34788607)
8. Shank3 binds Dlgap1 (PMID 10527873)
9. Shank3 binds Lzts3 (PMID 27252646)
10. Shank3 binds RAP1A (in mice neurons; PMID 31879129)
11. Shank3 binds AABR07039356.1 (Hrasl1) (PMID 31879129.)
12. Shank3 binds Sptan1 (rat brain; PMID 11509555)
13. Shank3 binds Ctnnd2 (PMID 33115499.)
14. Shank3 binds Dbnl (PMID 18829961)
15. Shank3 binds Sharpin (rat brain; PMID 11178875)
16. Shank3 binds Arhgef7 (PMID 12626503)
17. Shank3 binds Abi1 (PMID 17304222)
18. Shank3 binds Cttn (corticol and hypocampus rat neurons; PMID 10433268)
19. Homer1 binds Grm5:Grm1 complex (PMID 10433269)
20. Homer1 binds Itpr1 (PMID 9808459)
21. Dlgap1 binds Dlg4 (PMID 34331007)
22. Dlg4 binds Grin2b (PMID 7569905)
23. Grin2b binds Camk2a (PMID 33235361., 24734203, 11459059)
24. Lzts3 binds SPAAR (PMID 27252646)
25. SPAAR inhibits RAP1A (PMID 27252646.)
26. RAP1A stimulates long-term depression (PMID 32130888)
27. AABR07039356.1 (Hrasl1) stimulates long term potentiation (PMID 32130888)
28. Sptan1 binds Actb (PMID 2642000)
29. Actb stimulates dendritic spine plasticity
30. Ctnnd2 stimulates cell adhesion
31. Dbnl stimulates dendritic spine plasticity
32. Sharpin inhibits Itgb1 (PMID 11178875)
33. Itgb1 stimulates cell adhesion
34. Itgb1 stimulates [NF-kB signaling]
35. Arhgef7 stimulates RAC1 (PMID 9659915)
36. Abi1 stimulates dendritic spine plasticity
37. Cttn binds Actb (murine cortactin; PMID 16697006)
38. Zn(2+) stimulates multimerization
39. Zn(2+) binds Shank3 (PMID 27581454)
40. Baiap2 binds Dlg4 (PMID 35819332)
41. Baiap2 binds Shank3 (PMID 35819332)
42. Baiap2 binds Actb (PMID 35819332.)
43. Syngap1 inhibits RAP1A
44. Syngap1 inhibits AABR07039356.1 (Hrasl1) (PMID 31879129.)
45. Cdc42:RAC1 complex stimulates Pak1 (PMID 9659915)
46. Pak1 stimulates dendritic spine plasticity
47. Tab2 stimulates Map3k7 (stimulated by Sharpin; PMID 22452937)
48. Map3k7 stimulates [NF-kB signaling]

Genes and proteins (35): Map3k7, Lzts3, Cdc42, Grin2b, Actb, Spaar, Arhgap44, Rac1, Baiap2, Ctnnd2, Camk2a, Gria2, Syngap1, Dlgap1, Itgb1, Gria1, Dlg4, Grin1, Abi1, Sptan1, Shank3, Homer1, Sharpin, Arhgef7, Grm5, Hrasl1, Dbnl, Pak1, Tab2, RAP1A, Hcn1, Adgrl1, Grm1, Cttn, Itpr1

Metabolites: glutamate (CHEBI:14321), Zn(2+) (CHEBI:29105)

Linked pathways: NF-kB signaling
References:
- Reim D et al. (2016) The Shank3 Interaction Partner ProSAPiP1 Regulates Postsynaptic SPAR Levels and the Maturation of Dendritic Spines in Hippocampal Neurons. Front Synaptic Neurosci. PMID 27252646
- Reim D et al. (2016) The Shank3 Interaction Partner ProSAPiP1 Regulates Postsynaptic SPAR Levels and the Maturation of Dendritic Spines in Hippocampal Neurons. Front Synaptic Neurosci. PMID 27252646.
- Moutin E et al. (2021) Restoring glutamate receptosome dynamics at synapses rescues autism-like deficits in Shank3-deficient mice. Mol Psychiatry. PMID 34331007
- Tu JC et al. (1999) Coupling of mGluR/Homer and PSD-95 complexes by the Shank family of postsynaptic density proteins. Neuron. PMID 10433269
- Sobue K et al. (1989) Alpha-actinins, calspectin (brain spectrin or fodrin), and actin participate in adhesion and movement of growth cones. Neuron. PMID 2642000
- Ross MM et al. (2023) GluA1-Shank3 interaction decreases in response to chronic neuronal depolarization. Neurosci Lett. PMID 37210067
- Cai Q et al. (2021) CaMKIIα-driven, phosphatase-checked postsynaptic plasticity via phase separation. Cell Res. PMID 33235361.
- Lin R et al. (2021) Homer1a regulates Shank3 expression and underlies behavioral vulnerability to stress in a model of Phelan-McDermid syndrome. Cell Rep. PMID 34788607
- Cai Q et al. (2021) CaMKIIα-driven, phosphatase-checked postsynaptic plasticity via phase separation. Cell Res. PMID 33235361
- Bayer KU et al. (2001) Interaction with the NMDA receptor locks CaMKII in an active conformation. Nature. PMID 11459059
- Proepper C et al. (2007) Abelson interacting protein 1 (Abi-1) is essential for dendrite morphogenesis and synapse formation. EMBO J. PMID 17304222
- Wang N et al. (2014) Active calcium/calmodulin-dependent protein kinase II (CaMKII) regulates NMDA receptor mediated postischemic long-term potentiation (i-LTP) by promoting the interaction between CaMKII and NMDA receptors in ischemia. Neural Plast. PMID 24734203
- Cai Q et al. (2020) Shank3 Binds to and Stabilizes the Active Form of Rap1 and HRas GTPases via Its NTD-ANK Tandem with Distinct Mechanisms. Structure. PMID 31879129
- Pant K et al. (2006) Cortactin binding to F-actin revealed by electron microscopy and 3D reconstruction. J Mol Biol. PMID 16697006
- Manser E et al. (1998) PAK kinases are directly coupled to the PIX family of nucleotide exchangefactors. Mol Cell. PMID 9659915
- Wang Z et al. (2012) SHARPIN is a key regulator of immune and inflammatory responses. J Cell Mol Med. PMID 22452937
- Tu JC et al. (1998) Homer binds a novel proline-rich motif and links group 1 metabotropic glutamate receptors with IP3 receptors. Neuron. PMID 9808459
- Boeckers TM et al. (1999) Proline-rich synapse-associated proteins ProSAP1 and ProSAP2 interact with synaptic proteins of the SAPAP/GKAP family. Biochem Biophys Res Commun. PMID 10527873
- Raynaud F et al. (2013) Shank3-Rich2 interaction regulates AMPA receptor recycling and synaptic long-term potentiation. J Neurosci. PMID 23739967
- Yu A et al. (2018) Glutamate and Glycine Binding to the NMDA Receptor. Structure. PMID 29887499
- Chowdhury D et al. (2020) How CBP/Shank3 Guards Rap and H-Ras. Structure. PMID 32130888
- Park E et al. (2003) The Shank family of postsynaptic density proteins interacts with and promotes synaptic accumulation of the beta PIX guanine nucleotide exchange factor for Rac1 and Cdc42. J Biol Chem. PMID 12626503
- Kreienkamp HJ et al. (2000) The calcium-independent receptor for alpha-latrotoxin from human and rodent brains interacts with members of the ProSAP/SSTRIP/Shank family of multidomain proteins. J Biol Chem. PMID 10964907
- Cai Q et al. (2020) Shank3 Binds to and Stabilizes the Active Form of Rap1 and HRas GTPases via Its NTD-ANK Tandem with Distinct Mechanisms. Structure. PMID 31879129.
- Arons MH et al. (2016) Shank3 Is Part of a Zinc-Sensitive Signaling System That Regulates Excitatory Synaptic Strength. J Neurosci. PMID 27581454
- Hassani Nia F et al. (2020) Targeting of δ-catenin to postsynaptic sites through interaction with the Shank3 N-terminus. Mol Autism. PMID 33115499.
- Kornau HC et al. (1995) Domain interaction between NMDA receptor subunits and the postsynaptic density protein PSD-95. Science. PMID 7569905
- Lim S et al. (2001) Sharpin, a novel postsynaptic density protein that directly interacts with the shank family of proteins. Mol Cell Neurosci. PMID 11178875
- Feng Z et al. (2022) IRSp53 promotes postsynaptic density formation and actin filament bundling. J Cell Biol. PMID 35819332
- Monteiro P (2018) Shank3 mutations and HCN channelopathy: one size does not fit all. J Physiol. PMID 29427308
- Böckers TM et al. (2001) Synaptic scaffolding proteins in rat brain. Ankyrin repeatsof the multidomain Shank protein family interact with the cytoskeletal protein alpha-fodrin. J Biol Chem. PMID 11509555
- Naisbitt S et al. (1999) Shank, a novel family of postsynaptic density proteins that binds to the NMDA receptor/PSD-95/GKAP complex and cortactin. Neuron. PMID 10433268
- Haeckel A et al. (2008) The actin-binding protein Abp1 controls dendritic spine morphology and is important for spine head and synapse formation. J Neurosci. PMID 18829961
- Feng Z et al. (2022) IRSp53 promotes postsynaptic density formation and actin filament bundling. J Cell Biol. PMID 35819332.